Organism: Caldicellulosiruptor hydrothermalis 108. Proteins placed by automatic annotation (unreviewed entries).

Sub-pathway: IMP from 5-formamido-1-(5-phospho-D-ribosyl)imidazole-4-carboxamide
Step 1 of 1: IMP cyclohydrolase (EC 3.5.4.10); phosphoribosylaminoimidazolecarboxamide formyltransferase (EC 2.1.2.3). Genes: purH (Calhy_1291, E4Q9N9)
  IMP + H2O = 5-formamido-1-(5-phospho-D-ribosyl)imidazole-4-carboxamide [RHEA:18445]
  (6R)-10-formyltetrahydrofolate + 5-amino-1-(5-phospho-beta-D-ribosyl)imidazole-4-carboxamide = 5-formamido-1-(5-phospho-D-ribosyl)imidazole-4-carboxamide + (6S)-5,6,7,8-tetrahydrofolate [RHEA:22192]

Sub-pathway: N(1)-(5-phospho-D-ribosyl)glycinamide from 5-phospho-alpha-D-ribose 1-diphosphate
Step 1 of 2: amidophosphoribosyltransferase (EC 2.4.2.14). Genes: purF (Calhy_1288, E4Q9N6)
  5-phospho-beta-D-ribosylamine + L-glutamate + diphosphate = 5-phospho-alpha-D-ribose 1-diphosphate + L-glutamine + H2O [RHEA:14905]
Step 2 of 2: phosphoribosylamine--glycine ligase (EC 6.3.4.13). Genes: purD (Calhy_1292, E4Q9P0)
  5-phospho-beta-D-ribosylamine + glycine + ATP = N(1)-(5-phospho-beta-D-ribosyl)glycinamide + ADP + phosphate + H(+) [RHEA:17453]

Sub-pathway: N(2)-formyl-N(1)-(5-phospho-D-ribosyl)glycinamide from N(1)-(5-phospho-D-ribosyl)glycinamide (10-formyl THF route)
Step 1 of 1: phosphoribosylglycinamide formyltransferase 1 (EC 2.1.2.2). Genes: purN (Calhy_1290, E4Q9N8)
  N(1)-(5-phospho-beta-D-ribosyl)glycinamide + (6R)-10-formyltetrahydrofolate = N(2)-formyl-N(1)-(5-phospho-beta-D-ribosyl)glycinamide + (6S)-5,6,7,8-tetrahydrofolate + H(+) [RHEA:15053]

Sub-pathway: 5-amino-1-(5-phospho-D-ribosyl)imidazole from N(2)-formyl-N(1)-(5-phospho-D-ribosyl)glycinamide
Step 1 of 2: phosphoribosylformylglycinamidine synthase (EC 6.3.5.3). Genes: purS (Calhy_1285, E4Q9N3), purL (Calhy_1287, E4Q9N5)
  N(2)-formyl-N(1)-(5-phospho-beta-D-ribosyl)glycinamide + L-glutamine + ATP + H2O = 2-formamido-N(1)-(5-O-phospho-beta-D-ribosyl)acetamidine + L-glutamate + ADP + phosphate + H(+) [RHEA:17129]
Step 1 of 2: phosphoribosylformylglycinamidine synthase (EC 6.3.5.3); glutaminase (EC 3.5.1.2). Genes: purQ (Calhy_1286, E4Q9N4)
  N(2)-formyl-N(1)-(5-phospho-beta-D-ribosyl)glycinamide + L-glutamine + ATP + H2O = 2-formamido-N(1)-(5-O-phospho-beta-D-ribosyl)acetamidine + L-glutamate + ADP + phosphate + H(+) [RHEA:17129]
  L-glutamine + H2O = L-glutamate + NH4(+) [RHEA:15889]
Step 2 of 2: phosphoribosylformylglycinamidine cyclo-ligase (EC 6.3.3.1). Genes: purM (Calhy_1289, E4Q9N7)
  2-formamido-N(1)-(5-O-phospho-beta-D-ribosyl)acetamidine + ATP = 5-amino-1-(5-phospho-beta-D-ribosyl)imidazole + ADP + phosphate + H(+) [RHEA:23032]

Sub-pathway: 5-amino-1-(5-phospho-D-ribosyl)imidazole-4-carboxylate from 5-amino-1-(5-phospho-D-ribosyl)imidazole (N5-CAIR route)
Step 1 of 2: 5-(carboxyamino)imidazole ribonucleotide synthase (EC 6.3.4.18). Genes: purK (Calhy_1555, E4QBQ5)
  5-amino-1-(5-phospho-beta-D-ribosyl)imidazole + hydrogencarbonate + ATP = 5-carboxyamino-1-(5-phospho-D-ribosyl)imidazole + ADP + phosphate + 2 H(+) [RHEA:19317]
Step 2 of 2: 5-(carboxyamino)imidazole ribonucleotide mutase (EC 5.4.99.18). Genes: purE (Calhy_1554, E4QBQ4)
  5-carboxyamino-1-(5-phospho-D-ribosyl)imidazole + H(+) = 5-amino-1-(5-phospho-D-ribosyl)imidazole-4-carboxylate [RHEA:13193]

Sub-pathway: 5-amino-1-(5-phospho-D-ribosyl)imidazole-4-carboxamide from 5-amino-1-(5-phospho-D-ribosyl)imidazole-4-carboxylate
Step 1 of 2: phosphoribosylaminoimidazolesuccinocarboxamide synthase (EC 6.3.2.6). Genes: purC (Calhy_1284, E4Q9N2)
  5-amino-1-(5-phospho-D-ribosyl)imidazole-4-carboxylate + L-aspartate + ATP = (2S)-2-[5-amino-1-(5-phospho-beta-D-ribosyl)imidazole-4-carboxamido]succinate + ADP + phosphate + 2 H(+) [RHEA:22628]
Step 2 of 2: adenylosuccinate lyase (EC 4.3.2.2). Genes: Calhy_1605 (E4QBV4)
  N(6)-(1,2-dicarboxyethyl)-AMP = fumarate + AMP [RHEA:16853]
  (2S)-2-[5-amino-1-(5-phospho-beta-D-ribosyl)imidazole-4-carboxamido]succinate = 5-amino-1-(5-phospho-beta-D-ribosyl)imidazole-4-carboxamide + fumarate [RHEA:23920]

Pathway: IMP biosynthesis via de novo pathway (purine metabolism) in Caldicellulosiruptor hydrothermalis 108.
